N(7)-methylguanine-tRNA biosynthesis in Colletotrichum fioriniae PJ7

Class: tRNA modification. Proteins placed by automatic annotation (unreviewed entries).

Member: tRNA (guanine(46)-N(7))-methyltransferase (EC 2.1.1.33). Genes: TRM8 (CFIO01_10915, A0A010S564)
  guanosine(46) in tRNA + S-adenosyl-L-methionine = N(7)-methylguanosine(46) in tRNA + S-adenosyl-L-homocysteine [RHEA:42708]
Other members. Genes: CFIO01_02987 (A0A010S9X2)
